Organism: Capsicum annuum
Source: MapMan bin assignment (PLAZA 5.0)

Platform subcomplex (4):
CAN.G1181.24, CAN.G348.3, CAN.G3149.1, CAN.G1193.3

Arc lamp subcomplex (5):
CAN.G165.27 CAN.G303.59 CAN.G443.5 CAN.G223.20 CAN.G853.25

Catalytic core subcomplex (2):
CAN.G1335.16, CAN.G53.17

MapMan bin: Cell cycle organisation > mitosis and meiosis > metaphase to anaphase transition > Anaphase-Promoting Complex/Cyclosome (APC/C)-dependent ubiquitination > APC/C E3 ubiquitin protein ligase complex
Identifier: 13.3.3.1.1
Parent bin: Cell cycle organisation > mitosis and meiosis > metaphase to anaphase transition > Anaphase-Promoting Complex/Cyclosome (APC/C)-dependent ubiquitination
Child terms with annotated genes: Cell cycle organisation > mitosis and meiosis > metaphase to anaphase transition > Anaphase-Promoting Complex/Cyclosome (APC/C)-dependent ubiquitination > APC/C E3 ubiquitin protein ligase complex > platform subcomplex (4); Cell cycle organisation > mitosis and meiosis > metaphase to anaphase transition > Anaphase-Promoting Complex/Cyclosome (APC/C)-dependent ubiquitination > APC/C E3 ubiquitin protein ligase complex > arc lamp subcomplex (5); Cell cycle organisation > mitosis and meiosis > metaphase to anaphase transition > Anaphase-Promoting Complex/Cyclosome (APC/C)-dependent ubiquitination > APC/C E3 ubiquitin protein ligase complex > catalytic core subcomplex (2)
